Glycerophospholipid metabolism - Thermococcus kodakarensis
KEGG pathway tko00564
Organism: Thermococcus kodakarensis (Prokaryotes > Archaea > Methanobacteriota > Thermococcus)
Projected from a reference pathway through KEGG orthologs, so not all of it need apply to this organism.
Class: Metabolism > Lipid metabolism

Reactions:
sn-Glycero-3-phosphocholine => sn-Glycerol 3-phosphate + Choline. sn-Glycero-3-phosphocholine + H2O <=> Choline + sn-Glycerol 3-phosphate (R01030, EC 3.1.4.46). Catalysed by glycerophosphoryl diester phosphodiesterase: TK1397, TK1398.
Glycerone phosphate => sn-Glycerol 1-phosphate. sn-Glycerol 1-phosphate + NAD+ <=> Glycerone phosphate + NADH + H+ (R05679, EC 1.1.1.261). Catalysed by glycerol-1-phosphate dehydrogenase [NAD(P)+]: TK0789.
sn-Glycerol 1-phosphate => 3-(O-Geranylgeranyl)-sn-glycerol 1-phosphate. Geranylgeranyl diphosphate + sn-Glycerol 1-phosphate <=> Diphosphate + 3-(O-Geranylgeranyl)-sn-glycerol 1-phosphate (R04158, EC 2.5.1.41). Catalysed by phosphoglycerol geranylgeranyltransferase: TK1026.
3-(O-Geranylgeranyl)-sn-glycerol 1-phosphate => 2,3-Bis-(O-geranylgeranyl)-sn-glycerol 1-phosphate. Geranylgeranyl diphosphate + 3-(O-Geranylgeranyl)-sn-glycerol 1-phosphate <=> Diphosphate + 2,3-Bis-(O-geranylgeranyl)-sn-glycerol 1-phosphate (R04520, EC 2.5.1.42). Catalysed by geranylgeranylglycerol-phosphate geranylgeranyltransferase: TK1957.
2,3-Bis-(O-geranylgeranyl)-sn-glycerol 1-phosphate => CDP-2,3-bis-(O-geranylgeranyl)-sn-glycerol. CTP + 2,3-Bis-(O-geranylgeranyl)-sn-glycerol 1-phosphate <=> Diphosphate + CDP-2,3-bis-(O-geranylgeranyl)-sn-glycerol (R08966, EC 2.7.7.67). Catalysed by CDP-2,3-bis-(O-geranylgeranyl)-sn-glycerol synthase: TK2119.
2,3-Bis-(O-geranylgeranyl)-sn-glycerol 1-phosphate => 2,3-Bis-(O-phytanyl)-sn-glycerol 1-phosphate. 2,3-Bis-(O-phytanyl)-sn-glycerol 1-phosphate + 8 NAD+ <=> 2,3-Bis-(O-geranylgeranyl)-sn-glycerol 1-phosphate + 8 NADH + 8 H+ (R10325, EC 1.3.1.101). Catalysed by digeranylgeranylglycerophospholipid reductase: TK1088.
2,3-Bis-(O-geranylgeranyl)-sn-glycerol 1-phosphate => 2,3-Bis-(O-phytanyl)-sn-glycerol 1-phosphate. 2,3-Bis-(O-phytanyl)-sn-glycerol 1-phosphate + 8 NADP+ <=> 2,3-Bis-(O-geranylgeranyl)-sn-glycerol 1-phosphate + 8 NADPH + 8 H+ (R10326, EC 1.3.1.101). Catalysed by digeranylgeranylglycerophospholipid reductase: TK1088.
2,3-Bis-(O-geranylgeranyl)-sn-glycerol 1-phosphate => 2,3-Bis-(O-phytanyl)-sn-glycerol 1-phosphate. 2,3-Bis-(O-phytanyl)-sn-glycerol 1-phosphate + Acceptor <=> 2,3-Bis-(O-geranylgeranyl)-sn-glycerol 1-phosphate + Reduced acceptor (R10331, EC 1.3.7.11). Catalysed by digeranylgeranylglycerophospholipid reductase: TK1088.
Glycerone phosphate => sn-Glycerol 1-phosphate. sn-Glycerol 1-phosphate + NADP+ <=> Glycerone phosphate + NADPH + H+ (R05680, EC 1.1.1.261). Catalysed by glycerol-1-phosphate dehydrogenase [NAD(P)+]: TK0789.
sn-Glycerol 3-phosphate <=> Glycerone phosphate. sn-Glycerol 3-phosphate + FAD <=> Glycerone phosphate + FADH2 (R00848, EC 1.1.5.3). Catalysed by glycerol-3-phosphate dehydrogenase: TK1393.
sn-Glycero-3-phosphoethanolamine => Ethanolamine + sn-Glycerol 3-phosphate. sn-Glycero-3-phosphoethanolamine + H2O <=> Ethanolamine + sn-Glycerol 3-phosphate (R01470, EC 3.1.4.46). Catalysed by glycerophosphoryl diester phosphodiesterase: TK1397, TK1398.
